Methylamine degradation in Micromonospora kangleipakensis

Class: One-carbon metabolism. Proteins placed by automatic annotation (unreviewed entries).

Other members. Genes: EV384_2191 (A0A4Q8B7Y5)
